Selenocysteinyl-tRNA(Sec) biosynthesis in Haliangium ochraceum DSM 14365

Class: Aminoacyl-tRNA biosynthesis. Proteins placed by automatic annotation (unreviewed entries).

Sub-pathway: selenocysteinyl-tRNA(Sec) from L-seryl-tRNA(Sec) (bacterial route)
Step 1 of 1: L-seryl-tRNA(Sec) selenium transferase (EC 2.9.1.1). Genes: selA (Hoch_2208, D0LHS4)
  L-seryl-tRNA(Sec) + selenophosphate + H(+) = L-selenocysteinyl-tRNA(Sec) + phosphate [RHEA:22728]
